RNA polymerase - Cannabis sativa (hemp)
KEGG pathway csav03020
Organism: Cannabis sativa (hemp) (Eukaryotes > Plants > Eudicots > Hemp family)
Genes are placed on KEGG's reference pathway by orthology. The organism may not use every step.
Class: Genetic Information Processing > Transcription

Genes
- 133037469: LOW QUALITY PROTEIN: DNA-directed RNA polymerase subunit beta''-like [K03046; EC 2.7.7.6]
- 115700311: DNA-directed RNA polymerase subunit alpha-like [K03040; EC 2.7.7.6]
- 133037038: DNA-directed RNA polymerase subunit alpha [K03040; EC 2.7.7.6]
- 115697994: DNA-directed RNA polymerase II subunit RPB2 [K03010; EC 2.7.7.6]
- 115702770: DNA-directed RNA polymerase II subunit RPB1 [K03006; EC 2.7.7.6]
- 115702967: DNA-directed RNA polymerases II, IV and V subunit 3 [K03011]
- 115698250: DNA-directed RNA polymerases II, IV and V subunit 11 [K03008]
- 115707236: DNA-directed RNA polymerases IV and V subunit 4 [K03012]
- 115711981: DNA-directed RNA polymerase II subunit 4 [K03012]
- 115713457: DNA-directed RNA polymerase II subunit 4-like [K03012]
- 115702736: DNA-directed RNA polymerase II subunit RPB7 [K03015]
- 115718408: DNA-directed RNA polymerases II, IV and V subunit 9A [K03017]
- 133034768: DNA-directed RNA polymerases II, IV and V subunit 9A [K03017]
- 115716062: DNA-directed RNA polymerase III subunit 2 isoform X2 [K03021; EC 2.7.7.6]
- 115706254: DNA-directed RNA polymerase III subunit 1 [K03018; EC 2.7.7.6]
- 115719072: uncharacterized protein LOC115719072 [K03020]
- 115694817: uncharacterized protein LOC115694817 [K03027]
- 115716654: uncharacterized protein LOC115716654 [K03023]
- 115705439: uncharacterized protein LOC115705439 [K03026]
- 115711552: DNA-directed RNA polymerase III subunit rpc4 isoform X1 [K03026]
- 115714398: uncharacterized protein LOC115714398 [K14721]
- 115697255: uncharacterized protein LOC115697255 [K03025]
- 115715619: uncharacterized protein LOC115715619 [K03024]
- 115697298: uncharacterized protein LOC115697298 [K03022]
- 115723276: uncharacterized protein LOC115723276 [K25304]
- 115706052: uncharacterized protein LOC115706052 [K03019]
- 115712983: DNA-directed RNA polymerase I subunit 2 [K03002; EC 2.7.7.6]
- 115708716: DNA-directed RNA polymerase I subunit 1 [K02999; EC 2.7.7.6]
- 115724479: DNA-directed RNA polymerase I subunit RPA12 [K03000]
- 115707024: DNA-directed RNA polymerase I subunit rpa49 [K03005]
- 115700954: DNA-directed RNA polymerase V subunit 5A [K03013]
- 115706843: DNA-directed RNA polymerases II and IV subunit 5A isoform X1 [K03013]
- 115719771: DNA-directed RNA polymerases II and IV subunit 5A [K03013]
- 115706252: DNA-directed RNA polymerases II, IV and V subunit 6A [K03014]
- 115706725: DNA-directed RNA polymerases II and V subunit 8A [K03016]
- 115718513: DNA-directed RNA polymerases II and V subunit 8A [K03016]
- 115695979: DNA-directed RNA polymerases II, IV and V subunit 12 [K03009]
- 115712076: DNA-directed RNA polymerase subunit 10-like protein [K03007]
- 115716698: DNA-directed RNA polymerase IV subunit 1 isoform X1 [K16250; EC 2.7.7.6]
- 115703950: DNA-directed RNA polymerase V subunit 1 [K16251; EC 2.7.7.6]
- 115699522: DNA-directed RNA polymerases IV and V subunit 2 [K16252; EC 2.7.7.6]
- 115724072: DNA-directed RNA polymerase V subunit 7 [K16253]
